Protein homeostasis > ubiquitin-proteasome system > ubiquitin-fold protein conjugation > ubiquitin conjugation (ubiquitylation) > polyubiquitination > Ubc13-Uev1 conjugating E2 complex
Oryza sativa Kitaake, MapMan bin assignment (PLAZA 5.0)

Identifier: 19.2.2.1.5.1
Parent bin: Protein homeostasis > ubiquitin-proteasome system > ubiquitin-fold protein conjugation > ubiquitin conjugation (ubiquitylation) > polyubiquitination
Child terms with annotated genes: Protein homeostasis > ubiquitin-proteasome system > ubiquitin-fold protein conjugation > ubiquitin conjugation (ubiquitylation) > polyubiquitination > Ubc13-Uev1 conjugating E2 complex > component Ubc13 (2); Protein homeostasis > ubiquitin-proteasome system > ubiquitin-fold protein conjugation > ubiquitin conjugation (ubiquitylation) > polyubiquitination > Ubc13-Uev1 conjugating E2 complex > component Uev1 (4)

Protein homeostasis > ubiquitin-proteasome system > ubiquitin-fold protein conjugation > ubiquitin conjugation (ubiquitylation) > polyubiquitination > Ubc13-Uev1 conjugating E2 complex > component Ubc13 (2):
- OsKitaake05g187300
- OsKitaake01g394100

Protein homeostasis > ubiquitin-proteasome system > ubiquitin-fold protein conjugation > ubiquitin conjugation (ubiquitylation) > polyubiquitination > Ubc13-Uev1 conjugating E2 complex > component Uev1 (4):
OsKitaake09g040400 OsKitaake04g315700 OsKitaake12g203600 OsKitaake03g312500
